LRCH1: predicted functional interactions
Reactome functional interaction network. Organism: Homo sapiens.

LRCH1 has a predicted functional interaction (classifier score) with DOCK8 (0.91).